A KEGG organism pathway
Organism: Methylomicrobium lacus (Prokaryotes > Bacteria > other Gammaproteobacteria > Methylomicrobium)
The steps and any description are KEGG's general ones. This genome's genes are matched to them by orthology.
Only part of this genome's gene assignments is listed here.

[Reactions]
beta-Alanine => Pantothenate. ATP + (R)-Pantoate + beta-Alanine <=> AMP + Diphosphate + Pantothenate (R02473, EC 6.3.2.1). Catalysed by pantoate--beta-alanine ligase: panC (ACEPPP_08865).
L-Aspartate => beta-Alanine. L-Aspartate <=> beta-Alanine + CO2 (R00489, EC 4.1.1.11). Catalysed by aspartate 1-decarboxylase: panD (ACEPPP_08860).

This pathway is beta-Alanine metabolism - Methylomicrobium lacus.
KEGG pathway mlau00410
Class: Metabolism > Metabolism of other amino acids
